Ethanol Degradation in Spirodela polyrhiza

Organism: Spirodela polyrhiza. PlantSEED functional roles with their genes and reactions; genes were assigned by protein similarity to curated Arabidopsis enzymes.

Alcohol dehydrogenase (EC 1.1.1.1)
  genes: Spipo17G0012300, Spipo12G0004300, Spipo2G0124600, Spipo1G0069500, Spipo4G0091600, Spipo4G0091700, Spipo16G0042500, Spipo4G0092200, Spipo1G0018000, Spipo4G0092400, Spipo4G0092000, Spipo4G0092500, Spipo9G0046300, Spipo4G0091800
  NAD + Ethanol <=> NADH + H+ + Acetaldehyde
Aldehyde dehydrogenase (EC 1.2.1.3)
  genes: Spipo12G0011500, Spipo0G0030300, Spipo6G0056700, Spipo1G0105200, Spipo4G0100100
  H2O + NAD + Acetaldehyde => NADH + Acetate + 2 H+
Acetyl-coenzyme A synthetase (EC 6.2.1.1)
  genes: Spipo7G0068600
  ATP + CoA + Acetate <=> PPi + AMP + Acetyl-CoA

Class: Other

MetaCyc pathways covered: ethanol degradation II